One subsystem of Flavobacterium_sp_S1_bc01_testmultiplegenomes (TheMEMOLab/SalmonMicrobialGenomeAtlas_SMGA), a genome-scale metabolic model of Flavobacterium sp. S1: 5 reactions and 4 genes.
The model file names no subsystems; reactions are grouped by the subsystem or pathway that their identifiers have in BiGG, VMH, KEGG or MetaCyc, so a group may be only a fragment of its pathway.

1. biotin CoA ligase AMP forming, EC 6.2.1.11, 6.3.4.10, 6.3.4.11
   ATP + Biotin -> Diphosphate + Biotinyl 5 AMP  (cytosol)
   Genes: Flavobacterium_sp._S1_bc01__testmultiplegenomes.RAST.CDS.2665

2. Biotinyl 5 AMP apo carboxylase ligase AMP forming, EC 6.3.4.10, 6.3.4.11, 6.3.4.15
   Biotinyl 5 AMP + Apocarboxylase (Lys residue) <-> H+ + AMP + Holocarboxylase (biotin covalent bound to Lys residue of apoC)  (cytosol)
   Genes: Flavobacterium_sp._S1_bc01__testmultiplegenomes.RAST.CDS.2665

3. 6 Carboxyhexanoyl CoA L alanine C carboxyhexanoyltransferase decarboxylating, EC 2.3.1.47
   H+ + L-Alanine + Pimeloyl-CoA -> CO2 + CoA + 8-Amino-7-oxononanoate  (cytosol)
   Genes: Flavobacterium_sp._S1_bc01__testmultiplegenomes.RAST.CDS.1290

4. S Adenosyl L methionine 8 amino 7 oxononanoate aminotransferase, EC 2.6.1.62
   S-Adenosyl-L-methionine + 8-Amino-7-oxononanoate <-> S-Adenosyl-4-methylthio-2-oxobutanoate + 7,8-Diaminononanoate  (cytosol)
   Genes: Flavobacterium_sp._S1_bc01__testmultiplegenomes.RAST.CDS.1288

5. 7 8 Diaminononanoate carbon dioxide cyclo ligase, EC 6.3.3.3
   ATP + CO2 + 7,8-Diaminononanoate -> 3 H+ + ADP + Phosphate + Dethiobiotin  (cytosol)
   Genes: Flavobacterium_sp._S1_bc01__testmultiplegenomes.RAST.CDS.1289

Subsystem: Biotin metabolism